Pathway: Novobiocin biosynthesis - Cellulomonas fengjieae
KEGG pathway cfen00401
Organism: Cellulomonas fengjieae (Prokaryotes > Bacteria > Actinomycetota > Cellulomonas)
Genes are placed on KEGG's reference pathway by orthology. The organism may not use every step.
Class: Metabolism > Biosynthesis of other secondary metabolites

Reactions:
* L-Tyrosine <=> 3-(4-Hydroxyphenyl)pyruvate. L-Tyrosine + 2-Oxoglutarate <=> 3-(4-Hydroxyphenyl)pyruvate + L-Glutamate (R00734, EC 2.6.1.1, 2.6.1.9). Catalysed by aspartate aminotransferase: KG102_13540; histidinol-phosphate aminotransferase: KG102_07200, hisC (KG102_17295).
* Prephenate => 3-(4-Hydroxyphenyl)pyruvate. Prephenate + NAD+ <=> 3-(4-Hydroxyphenyl)pyruvate + CO2 + NADH + H+ (R01728, EC 1.3.1.12). Catalysed by prephenate dehydrogenase: KG102_08575.
